Sulfur metabolism - Nocardioides panacisoli
KEGG pathway npc00920
Organism: Nocardioides panacisoli (Prokaryotes > Bacteria > Actinomycetota > Nocardioides)
Genes are placed on KEGG's reference pathway by orthology. The organism may not use every step.
Class: Metabolism > Energy metabolism

[Assimilatory sulfate reduction, sulfate => H2S (module M00176, partly present)]
Step 1: Sulfate <=> Adenylyl sulfate. ATP + Sulfate <=> Diphosphate + Adenylyl sulfate (R00529, EC 2.7.7.4). Catalysed by sulfate adenylyltransferase subunit 1: KUV85_16820; sulfate adenylyltransferase subunit 2: cysD (KUV85_16825); sulfate adenylyltransferase: cysC (KUV85_16850).
Step 2: Adenylyl sulfate => 3'-Phosphoadenylyl sulfate. Reaction R00509. No gene is listed for this step.
Step 3: 3'-Phosphoadenylyl sulfate => Sulfite. Thioredoxin + 3'-Phosphoadenylyl sulfate <=> Thioredoxin disulfide + Sulfite + Adenosine 3',5'-bisphosphate (R02021, EC 1.8.4.8). Catalysed by phosphoadenosine phosphosulfate reductase: KUV85_06245.
Step 4: Sulfite <=> Hydrogen sulfide. Hydrogen sulfide + 6 Oxidized ferredoxin + 3 H2O <=> Sulfite + 6 Reduced ferredoxin + 6 H+ (R00859, EC 1.8.7.1). Catalysed by sulfite reductase (ferredoxin): KUV85_06240.

[Further reactions]
* 3'-Phosphoadenylyl sulfate => Adenylyl sulfate. 3'-Phosphoadenylyl sulfate + H2O <=> Adenylyl sulfate + Orthophosphate (R00508, EC 3.1.3.7). Catalysed by 3'(2'), 5'-bisphosphate nucleotidase: KUV85_10060.
* O-Succinyl-L-homoserine + Hydrogen sulfide => Succinate + L-Homocysteine. O-Succinyl-L-homoserine + Hydrogen sulfide <=> L-Homocysteine + Succinate (R01288, EC 2.5.1.48). Catalysed by cystathionine gamma-synthase: KUV85_00255, KUV85_02400.
* Thiosulfate => Sulfite. Thiosulfate + Cyanide ion <=> Sulfite + Thiocyanate (R01931, EC 2.8.1.1). Catalysed by thiosulfate/3-mercaptopyruvate sulfurtransferase: KUV85_16745.
* Alkanesulfonate => Sulfite. Alkanesulfonate + Reduced FMN + Oxygen <=> Aldehyde + FMN + Sulfite + H2O (R07210, EC 1.14.14.5). Catalysed by FMN reductase: KUV85_04840.
* Methanesulfonic acid => Sulfite. Methanesulfonic acid + Reduced FMN + Oxygen <=> FMN + Sulfite + H2O + Formaldehyde (R10206, EC 1.14.14.34, 1.14.14.5). Catalysed by FMN reductase: KUV85_04840.
